One subsystem of Gut microbiome atlas model msp_0095, a genome-scale metabolic model of unclassified Ruminococcaceae (metagenomic species pangenome msp_0095): 16 reactions.
The model file names no subsystems; reactions are grouped by the subsystem or pathway that their identifiers have in BiGG, VMH, KEGG or MetaCyc, so a group may be only a fragment of its pathway.

reaction | equation | compartment | EC | gene rule | PMID
L-Leucine:2-oxoglutarate aminotransferase | 2-Oxoglutarate + L-Leucine <-> L-Glutamate + 4MOP | cytosol | 2.6.1.42, 2.6.1.6, 2.6.1.67 | - | -
L-Valine:2-oxoglutarate aminotransferase | 2-Oxoglutarate + L-Valine <-> L-Glutamate + 3-Methyl-2-oxobutanoate | cytosol | 2.6.1.42, 2.6.1.6 | - | -
L-Isoleucine:2-oxoglutarate aminotransferase | 2-Oxoglutarate + L-Isoleucine <-> L-Glutamate + 3MOP | cytosol | 2.6.1.42 | - | -
L-3-Amino-isobutanoate:2-oxoglutarate aminotransferase | 2-Oxoglutarate + L-3-Amino-isobutyrate <-> L-Glutamate + 3-Oxo-2-methylpropanoate | cytosol | 2.6.1.22 | - | -
rxn07434 | TPP + H+ + 3MOP -> CO2 + 2-Methyl-1-hydroxybutyl-TPP | cytosol | 1.2.4.4 | - | -
rxn07435 | Lipoamide + 2-Methyl-1-hydroxybutyl-TPP -> TPP + S-(2-Methylbutanoyl)-dihydrolipoamide-E | cytosol | 1.2.4.4 | - | -
rxn07430 | TPP + H+ + 3-Methyl-2-oxobutanoate -> CO2 + 2-Methyl-1-hydroxypropyl-TPP | cytosol | 1.2.4.4 | - | -
rxn07431 | Lipoamide + 2-Methyl-1-hydroxypropyl-TPP -> TPP + S-(2-Methylpropionyl)-dihydrolipoamide | cytosol | 1.2.4.4 | - | -
rxn07432 | TPP + H+ + 4MOP -> CO2 + 3-Methyl-1-hydroxybutyl-TPP | cytosol | 1.2.4.4 | - | -
rxn07433 | Lipoamide + 3-Methyl-1-hydroxybutyl-TPP -> TPP + S-(3-Methylbutanoyl)-dihydrolipoamide-E | cytosol | 1.2.4.4 | - | -
Propanoyl-CoA:carbon-dioxide ligase (ADP-forming) | ATP + Propionyl-CoA + H2CO3 -> ADP + Phosphate + H+ + D-methylmalonyl-CoA | cytosol | 6.4.1.3 | - | -
3-Hydroxyisopentyl-CoA hydro-lyase | 3-Hydroxyisovaleryl-CoA -> H2O + Dimethylacryloyl-CoA | cytosol | 4.2.1.17 | - | -
3-Methylcrotonoyl-CoA:carbon-dioxide ligase (ADP-forming) | ATP + H2CO3 + Dimethylacryloyl-CoA <-> ADP + Phosphate + H+ + 3-Methylglutaconyl-CoA | cytosol | 6.4.1.4 | - | -
(2S,3S)-3-hydroxy-2-methylbutanoyl-CoA:NAD+ oxidoreductase | NADH + H+ + 2-Methylacetoacetyl-CoA -> NAD + 2-methyl-3-hydroxy-butyryl-CoA | cytosol | 1.1.1.35, 1.1.1.178 | - | -
(2S,3S)-3-Hydroxy-2-methylbutanoyl-CoA hydro-liase | 2-methyl-3-hydroxy-butyryl-CoA <-> H2O + Tiglyl-CoA | cytosol | 4.2.1.17 | - | -
(S)-3-Hydroxyisobutyryl-CoA hydro-lyase | H2O + Methacrylyl-CoA <-> (S)-3-Hydroxyisobutyryl-CoA | cytosol | 4.2.1.17 | - | -

Subsystem: Valine, leucine and isoleucine degradation